Exopolysaccharide biosynthesis - Bacillus sonorensis
KEGG pathway bson00543
Organism: Bacillus sonorensis (Prokaryotes > Bacteria > Bacilli > Bacillus)
Projected from a reference pathway through KEGG orthologs, so not all of it need apply to this organism.
Class: Metabolism > Glycan biosynthesis and metabolism

Extracellular polysaccharides or exopolysaccharides (EPS) are diverse macromolecules synthesized by microorganisms and secreted into the surrounding environment. Major parts of biofilms for bacterial communities are formed by exopolysaccharides, such as colonic acid, alginate, Psl polysaccharide, poly-N-acetyl-glucosamine and vibrio polysaccharide. Other examples of EPSs include amylovoran and stewartan in plant-pathogenic bacteria, as well as industrially used xanthan.

Genes
* wecA (S101395_00608): UDP-N-acetylglucosamine--undecaprenyl-phosphateN-acetylglucosaminephosphotransferase [K02851; EC 2.7.8.33, 2.7.8.35]
* cysE (S101395_00126): Serine O-acetyltransferase [K00640; EC 2.3.1.30]
* S101395_03825: Serine O-acetyltransferase [K00640; EC 2.3.1.30]
